Organism: Aliicoccus persicus. Proteins placed by automatic annotation (unreviewed entries).

Member: aconitate hydratase (EC 4.2.1.3); 2-methylisocitrate dehydratase (EC 4.2.1.99). Genes: SAMN05192557_0275 (A0A662Z0N7)
  citrate = D-threo-isocitrate [RHEA:10336]
  (2S,3R)-3-hydroxybutane-1,2,3-tricarboxylate = 2-methyl-cis-aconitate + H2O [RHEA:17941]

Pathway: propanoate degradation (organic acid metabolism) in Aliicoccus persicus.
